A KEGG organism pathway
Organism: Mucisphaera calidilacus (Prokaryotes > Bacteria > Planctomycetota > Mucisphaera)
Genes are placed on KEGG's reference pathway by orthology. The organism may not use every step.

## Genes
  ppiA (Pan265_23140): Peptidyl-prolyl cis-trans isomerase A precursor [K03767; EC 5.2.1.8]
  ppiB_2 (Pan265_23150): Peptidyl-prolyl cis-trans isomerase B [K03767; EC 5.2.1.8]

Name of this pathway: Viral life cycle - HIV-1 - Mucisphaera calidilacus
KEGG pathway mcad03250
Class: Genetic Information Processing > Information processing in viruses
